Exchange/demand reaction in Leptotrichia buccalis C 1013 b
Subsystem of AGORA2 Leptotrichia buccalis C 1013 b, a genome-scale metabolic model of Leptotrichia buccalis C 1013 b, version 2.01. It holds 130 reactions and 100 genes.
Reactions are grouped by the subsystem they have in other AGORA2 strains.

reaction | equation | compartment | EC | gene rule | PMID
DM_atp_c_: Demand for ATP, Cytosolic | ATP + H2O -> ADP + H+ + phosphate | cytoplasm | - | - | -
dreplication: DNA replication | -> DNA replication | cytoplasm | - | unknown genes and g.1972.peg.1581 and g.1972.peg.827 and unknown gene and g.1972.peg.1993 and g.1972.peg.68 and g.1972.peg.1389 and g.1972.peg.1969 and g.1972.peg.1911 and unknown gene and g.1972.peg.1995 and (g.1972.peg.1520 or g.1972.peg.889) and g.1972.peg.1813 and g.1972.peg.1612 and g.1972.peg.866 and unknown gene and g.1972.peg.1111 and unknown gene and g.1972.peg.962 | -
pbiosynthesis: Protein biosynthesis | -> Protein biosynthesis | cytoplasm | - | g.1972.peg.1093 and g.1972.peg.1190 and g.1972.peg.2192 and g.1972.peg.1397 and g.1972.peg.1906 and g.1972.peg.698 and g.1972.peg.246 and g.1972.peg.1491 and g.1972.peg.26 and g.1972.peg.1311 and g.1972.peg.169 and g.1972.peg.1790 and g.1972.peg.759 and g.1972.peg.1173 and g.1972.peg.1355 and g.1972.peg.155 and g.1972.peg.343 and g.1972.peg.1338 and g.1972.peg.1369 and g.1972.peg.185 and g.1972.peg.1622 and g.1972.peg.1548 and g.1972.peg.1462 and unknown gene and g.1972.peg.1285 and g.1972.peg.1647 and g.1972.peg.1127 and g.1972.peg.374 and g.1972.peg.1290 and g.1972.peg.1901 and g.1972.peg.1352 and g.1972.peg.1889 and g.1972.peg.1132 and g.1972.peg.1662 and g.1972.peg.1879 and g.1972.peg.1440 and g.1972.peg.895 and g.1972.peg.1062 and g.1972.peg.107 and g.1972.peg.1532 and g.1972.peg.1089 and g.1972.peg.856 and g.1972.peg.1057 and g.1972.peg.1497 and g.1972.peg.1711 and g.1972.peg.1172 and g.1972.peg.1302 and g.1972.peg.675 and g.1972.peg.1823 and g.1972.peg.1356 and g.1972.peg.1594 and g.1972.peg.814 and g.1972.peg.1314 and g.1972.peg.746 and g.1972.peg.1630 and g.1972.peg.1424 and g.1972.peg.1674 and g.1972.peg.688 and g.1972.peg.497 and g.1972.peg.1000 and g.1972.peg.1435 and g.1972.peg.1054 and g.1972.peg.1635 and g.1972.peg.1653 and unknown gene and g.1972.peg.1295 and g.1972.peg.1388 and g.1972.peg.1321 and g.1972.peg.1165 and g.1972.peg.1055 and g.1972.peg.1460 and g.1972.peg.1604 and g.1972.peg.1426 and g.1972.peg.364 and g.1972.peg.1253 and g.1972.peg.1650 and g.1972.peg.776 | -
rtranscription: RNA transcription | -> RNA transcription | cytoplasm | - | g.1972.peg.1680 and unknown gene and g.1972.peg.168 and g.1972.peg.1643 and g.1972.peg.1544 and g.1972.peg.938 and g.1972.peg.1246 and g.1972.peg.1218 and g.1972.peg.1501 and unknown genes and g.1972.peg.1342 and g.1972.peg.92 | -
Boundary reactions, cytoplasm, leaves the system: 5-Methylthio-D-ribose; Hydroquinone; Biotin; 5-Deoxyadenosine; L-homocysteine; KDO(2)-lipid IV(A) with laurate.
Boundary reactions, cytoplasm, both ways: 4,5-dihydroxy-2,3-pentanedione; Produced biomass; Sulfur.
Boundary reactions, extracellular, both ways: 2-Demethylmenaquinone 8; L-dopa; 5-hydroxy-L-tryptophan; 5-Methylthioadenosine; Acetate; Acetaldehyde; N-acetyl-D-glucosamine; L-alanyl-L-aspartate; L-alanyl-L-glutamine; L-alanyl-L-glutamate; L-alanylglycine; L-alanyl-L-histidine; L-alanyl-L-leucine; L-alanyl-L-threonine; Arbutin; Arsenobetaine; Biotin; calcium(2+); Cadmium; cellobiose; L-cysteinylglycine; Chloride; Carbon dioxide; Co2+; chromate; crotonobetaine; Cu2+; laurate; Gemcitabine; 2,2-Difluorodeoxyuridine; Dopamine; Ethanolamine; Ethanol; Fe2+; Fe3+; Ferrichrome; Folate; Formate; D-Fructose; Fumarate; galactitol; D-Glucosamine; gamma-butyrobetaine; D-glucose; L-glutamine; L-glutamate; Glycine; Glycyl-L-asparagine; Glycyl-L-aspartate; glycine betaine; Gly-Cys; Glycyl-L-glutamine; Glycyl-L-glutamate; Glycylleucine; Glycyl-L-methionine; Glycylphenylalanine; Glycylproline; Glycyl-L-tyrosine; Reduced glutathione; Guanine; proton; Water; Hg2+; Hypoxanthine; L-isoleucine; potassium; D-lactate; L-lactate; Lactose; L-leucine; Maltose; Maltohexaose; maltotriose; D-Mannose; mannotriose (beta-1,4); D-Methionine; L-methionine; L-methionyl-L-alanine; L-Methionine Sulfoxide; magnesium; Mn2+; D-Mannitol; Menaquinone 8; Sodium; Nicotinamide; Ammonium; O2; octadecanoate (n-C18:0); Lead; L-phenylalanine; Protoheme; hydrogenphosphate; (R)-Pantothenate; Putrescine; Pyridoxamine; Pyridoxal; Pyridoxine; Ubiquinone-8; Raffinose; Salicin; D-glucitol; Siroheme; sulfate; Spermidine; Serotonin; Stachyose; Succinate; Sucrose; Thiamin; Trehalose; Tryptamine; thiosulfate(2-); tetradecanoate (n-C14:0); D-Turanose; uracil; L-valine; Zinc.